Putrescine degradation in Aphelocoma coerulescens

Class: Amine and polyamine degradation. Proteins placed by automatic annotation (unreviewed entries).

Sub-pathway: N-acetylputrescine from putrescine
Step 1 of 1: diamine N-acetyltransferase (EC 2.3.1.57). Genes: Sat1 (APHCOE_R12555, A0A7K7BPC6)
  an alkane-alpha,omega-diamine + acetyl-CoA = an N-acetylalkane-alpha,omega-diamine + CoA + H(+) [RHEA:11116]
  spermine + acetyl-CoA = N(1)-acetylspermine + CoA + H(+) [RHEA:33099]
  spermidine + acetyl-CoA = N(1)-acetylspermidine + CoA + H(+) [RHEA:28150]
